L-cysteine biosynthesis in Histidinibacterium aquaticum

Class: Amino-acid biosynthesis. Proteins placed by automatic annotation (unreviewed entries).

Sub-pathway: L-cysteine from L-serine
Step 1 of 2: serine O-acetyltransferase (EC 2.3.1.30). Genes: cysE (F3S47_07240, A0A5J5GLC4)
  L-serine + acetyl-CoA = O-acetyl-L-serine + CoA [RHEA:24560]
